Organism: Zea mays

Ligands in cell-cell communication lists:
1. B6U4D1: listed by PlantPhoneDB; from orthologs

Receptor: C0P9J9